Organism: Spirodela polyrhiza
Source: MapMan bin assignment (MapMan store resource 545)

Pathway (8):
spipo15g0004200, spipo1g0088900, spipo11g0014100, spipo9g0059000, spipo4g0063400, spipo3g0042800, spipo17g0029200, spipo20g0023800

Phenylalanine and tyrosine (14):
spipo22g0033300, spipo27g0004400, spipo3g0106000, spipo2g0092500, spipo0g0009900, spipo31g0011100, spipo7g0024000, spipo20g0028900, spipo9g0033400, spipo23g0042500, spipo1g0097800, spipo5g0011200, spipo19g0009800, spipo6g0023700

Tryptophan (12):
spipo0g0095300, spipo0g0095400, spipo12g0018400, spipo18g0022600, spipo19g0016200, spipo20g0013500, spipo22g0042200, spipo22g0043800, spipo2g0056000, spipo3g0047700, spipo4g0034300, spipo6g0004700

MapMan bin: Amino acid metabolism > shikimate group amino acid biosynthesis
Identifier: 4.5
Parent bin: Amino acid metabolism
Child terms with annotated genes: Amino acid metabolism > shikimate group amino acid biosynthesis > shikimate pathway (8); Amino acid metabolism > shikimate group amino acid biosynthesis > phenylalanine and tyrosine (14); Amino acid metabolism > shikimate group amino acid biosynthesis > tryptophan (12)
